EMBL GEMs Ornithinibacillus contaminans DSM 22953: Exchange and demand reactions
Organism: Ornithinibacillus contaminans DSM 22953
162 reactions.

Boundary reactions, extracellular space, both ways: (S)-Propane-1,2-diol; D-Glucose; H2O; H+; 2 Hydroxymethyl phenol; L-Leucine; 3'-AMP; 3'-cmp; 3'-GMP; 3-Methylbutanoic acid; 3'-UMP; 4-Hydroxybenzaldehyde; 4-Hydroxybenzoate; L-Alanine; Chloride; L-alanine-D-glutamate-meso-2,6-diaminoheptanedioate-D-alanine; Dextrin; L-Arabinose; L Arabinitol; 4-Aminobutanoate; Acetoacetate; Acetaldehyde; N-Acetyl-D-glucosamine; Acetate; Choline; Phosphate; Riboflavin; Adenosine; Ammonium; 2-Oxoglutarate; L-Malate; D-Alanyl-D-alanine; D-Alanine; L-Glutamine; Glycine; L-Threonine; L-Arginine; Cys-Gly; Maltose; Amylose (n=300 repeat units, alpha-1,4-glc); N-Acetyl-D-glucosamine(anhydrous)N-Acetylmuramic acid; Fe3+; Arbutin; L-Lysine; Ornithine; L-Aspartate; L-Phenylalanine; Potassium; L-Proline; Cellobiose; Methanol; R R 2 3 Butanediol; Butyrate (n-C4:0); Benzaldehyde; Benzoate; Calcium; 1,5-Diaminopentane; Catechol; Choline sulfate; Citrate; Magnesium; Mn2+; Co2+; Zinc; Succinate; Formate; Oxalate; CO2; L-Carnitine; Cu2+; Cu+; O2; L-Glutamate; Cytidine; Deoxyadenosine; DAMP; DCMP; Deoxycytidine; D-Serine; Deoxyuridine; Ethanolamine; Ethanol; H2; Fe2+; Enterochelin; Fe-enterobactin; D-Fructose; Fumarate; Sn-Glycero-3-phosphoethanolamine; D-Galactose; Galactitol; D-Glucosamine; Reduced glutathione; D-Gluconate; D-Glucuronate; Glycerol 3-phosphate; Glycine betaine; Glycogen (n=1500 repeat units) (glc alpha 1,4/6 glc); Glycerol; Oxidized glutathione; Hydrogen peroxide; Guanine; Hydrogen sulfide; Protoheme; L-Histidine; 4-Hydroxyphenylacetate; Hydroquinone; Hypoxanthine; Hexanoate (n-C6:0); Taurine; Isobutyrate; L-Isoleucine; Myo-Inositol; Lactose; L-alanine-L-glutamate; L-Lactate; Maltoheptaose; D-Mannose; Two linked disacharide pentapeptide murein units (uncrosslinked, middle of chain); Two disacharide linked murein units, pentapeptide crosslinked tetrapeptide (A2pm->D-ala) (middle of chain); Two disacharide linked murein units, pentapeptide corsslinked tripeptide (A2pm->A2pm) (middle of chain); Three linked disacharide pentapeptide murein units (uncrosslinked, middle of chain); Three disacharide linked murein units (pentapeptide crosslinked tetrapeptide (A2pm->D-ala) tetrapeptide corsslinked tetrapeptide (A2pm->D-ala)) (middle of chain); Two disacharide linked murein units, tetrapeptide corsslinked tetrapeptide (A2pm->D-ala) (middle of chain); Three disacharide linked murein units (tetrapeptide crosslinked tetrapeptide (A2pm->D-ala) & tetrapeptide corsslinked tetrapeptide (A2pm->D-ala)) (middle of chain); Two linked disacharide pentapeptide and tetrapeptide murein units (uncrosslinked, middle of chain); Two linked disacharide tetrapeptide murein units (uncrosslinked, middle of chain); Two linked disacharide tetrapeptide and tripeptide murein units (uncrosslinked, middle of chain); Two linked disacharide pentapeptide and tripeptide murein units (uncrosslinked, middle of chain); Melibiose; L-Methionine; L Methionine S oxide; D-Mannitol; Molybdate; Undecaprenyl-diphospho-N-acetylmuramoyl-(N-acetylglucosamine)-L-ala-D-glu-meso-2,6-diaminopimeloyl-D-ala-D-ala; Undecaprenyl diphosphate; NMN; Nitrite; UMP; Nitrate; Uridine; (R)-Pantothenate; Propionate (n-C3:0); Phenylpropanoate; L-Prolinylglycine; Pyruvate; Sulfate; L-Tryptophan; L-Valine; Spermidine.

Boundary reactions, extracellular space, both ways: Salicin; D-Sorbitol; Sulfur; Sucrose; Thiamin; Thymidine; Toluene; Trehalose; Uracil; D-Xylose.

Boundary reactions, cytosol, leaves the system: Bis-molybdopterin guanine dinucleotide; 4-hydroxy-5-methyl-3(2H)-furanone.